Arginine and proline metabolism in Clostridium cf. saccharolyticum K10
Subsystem of Path2Models BMID000000142265, a genome-scale metabolic model of Clostridium cf. saccharolyticum K10. It holds 25 reactions and 22 genes.
The model assigns no subsystems; reactions are grouped by the KEGG pathway of their KEGG reaction, so a group may be only a fragment of its pathway. Arrows are two-way because the pipeline did not curate directions.

1. 2-(Nomega-L-arginino)succinate arginine-lyase (fumarate-forming) (MNXR782_i), EC 4.3.2.1
   L-argininium(1+) + fumarate(2-) <=> (N(omega)-L-arginino)succinate(1-)  (intracellular)
   Genes: CLS_17010

2. L-Citrulline:L-aspartate ligase (AMP-forming) (MNXR783_i), EC 6.3.4.5
   H(+) + diphosphate(3-) + AMP + (N(omega)-L-arginino)succinate(1-) <=> L-citrulline zwitterion + ATP + L-aspartate(1-)  (intracellular)
   Genes: CLS_33260

3. L-Glutamate:ammonia ligase (ADP-forming) (MNXR32767_i), EC 6.3.1.2
   H(+) + L-glutamine zwitterion + ADP + phosphate <=> NH4(+) + ATP + L-glutamate  (intracellular)
   Genes: CLS_13720 or CLS_18950 or CLS_18100

4. L-Glutamate:NADP+ oxidoreductase (deaminating) (MNXR33333_i), EC 1.4.1.13, 1.4.1.2, 1.4.1.3, 1.4.1.4
   H2O + NADP(+) + L-glutamate <=> H(+) + NH4(+) + 2-oxoglutarate + NADPH  (intracellular)
   Genes: CLS_12990 or CLS_03340 or CLS_18310

5. L-erythro-4-hydroxyglutamate:2-oxoglutarate aminotransferase (MNXR59766_i), EC 2.6.1.1, 2.6.1.23
   2-oxoglutarate + 4-hydroxy-L-glutamate(1-) <=> L-glutamate + D-4-hydroxy-2-oxoglutarate  (intracellular)
   Genes: CLS_03340 or CLS_19230

6. D-Aspartate:2-oxoglutarate aminotransferase (MNXR59767_i), EC 2.6.1.21
   4-hydroxy-L-glutamate(1-) + oxaloacetate <=> D-4-hydroxy-2-oxoglutarate + D-aspartate(1-)  (intracellular)
   Genes: CLS_19230 or CLS_03340

7. D-4-Hydroxy-2-oxoglutarate glyoxylate-lyase (MNXR56317_i), EC 4.1.1.3, 4.1.2.14, 4.1.3.16
   pyruvate + glyoxylate <=> D-4-hydroxy-2-oxoglutarate  (intracellular)
   Genes: CLS_13260 or CLS_16240 or CLS_22680 or CLS_22690 or CLS_12160

8. L-Glutamine amidohydrolase (MNXR32746_i), EC 1.4.1.13, 1.4.7.1, 3.5.1.2, 3.5.1.38, 4.3.3.6, 6.3.5.4, 6.3.5.5
   H2O + L-glutamine zwitterion <=> NH4(+) + L-glutamate  (intracellular)
   Genes: CLS_18100 or CLS_13720 or CLS_18950

9. ATP:L-glutamate 5-phosphotransferase (MNXR32778_i), EC 2.7.2.11
   ATP + L-glutamate <=> L-gamma-glutamyl phosphate(2-) + ADP  (intracellular)
   Genes: CLS_26330

10. L-glutamate-5-semialdehyde:NADP+ 5-oxidoreductase (phosphorylating) (MNXR2454_i), EC 1.2.1.41
   H(+) + L-gamma-glutamyl phosphate(2-) + NADPH <=> L-glutamic 5-semialdehyde zwitterion + NADP(+) + phosphate  (intracellular)
   Genes: CLS_26300

11. L-Proline:NADP+ 5-oxidoreductase (MNXR55820_i), EC 1.5.1.2
   2 H(+) + (S)-1-pyrroline-5-carboxylate + NADPH <=> L-proline + NADP(+)  (intracellular)
   Genes: CLS_04130

12. trans-4-Hydroxy-L-proline:NADP+ 5-oxidoreductase (MNXR3012_i), EC 1.5.1.12, 1.5.1.2
   H(+) + H(+) + NADPH + 1-pyrroline-3-hydroxy-5-carboxylate <=> NADP(+) + trans-4-hydroxy-L-proline zwitterion  (intracellular)
   Genes: CLS_04130

13. trans-4-Hydroxy-L-proline:NAD+ 5-oxidoreductase (MNXR3011_i), EC 1.5.1.12, 1.5.1.2
   H(+) + H(+) + NADH(2-) + 1-pyrroline-3-hydroxy-5-carboxylate <=> NAD(+) + trans-4-hydroxy-L-proline zwitterion  (intracellular)
   Genes: CLS_04130

14. trans-4-Hydroxy-L-proline:(acceptor) oxidoreductase (MNXR59472_i), EC 1.5.-.-, 1.5.1.12, 1.5.99.8
   H(+) + FADH2 + 1-pyrroline-3-hydroxy-5-carboxylate <=> trans-4-hydroxy-L-proline zwitterion + FAD  (intracellular)
   Genes: CLS_04130

15. L-Proline:NAD+ 5-oxidoreductase (MNXR4062_i), EC 1.5.1.2, 1.5.99.8
   H(+) + H(+) + NADH(2-) + (S)-1-pyrroline-5-carboxylate <=> L-proline + NAD(+)  (intracellular)
   Genes: CLS_04130

16. L-glutamate:NAD+ oxidoreductase (deaminating) (MNXR32818_i), EC 1.4.1.2, 1.4.1.3, 1.4.1.4
   H2O + NAD(+) + L-glutamate <=> H(+) + NADH(2-) + NH4(+) + 2-oxoglutarate  (intracellular)
   Genes: CLS_12990 or CLS_03340 or CLS_18310

17. L-proline:(acceptor) oxidoreductase (MNXR56693_i), EC 1.5.99.8
   H(+) + AH2 + (S)-1-pyrroline-5-carboxylate <=> L-proline + an oxidized electron acceptor  (intracellular)
   Genes: CLS_04130

18. S-adenosyl-L-methionine carboxy-lyase [(5-deoxy-5-adenosyl)(3-aminopropyl)methylsulfonium-forming] (MNXR484_i), EC 4.1.1.50
   H(+) + S-adenosyl-L-methionine <=> CO(2) + S-adenosylmethioninaminium  (intracellular)
   Genes: CLS_12050

19. S-adenosylmethioninamine:putrescine 3-aminopropyltransferase (MNXR4892_i), EC 2.5.1.16
   H(+) + spermidine(3+) + 5'-S-methyl-5'-thioadenosine <=> putrescine + S-adenosylmethioninaminium  (intracellular)
   Genes: CLS_12070

20. S-adenosylmethioninamine:spermidine 3-aminopropyltransferase (MNXR4895_i), EC 2.5.1.16, 2.5.1.22
   H(+) + 5'-S-methyl-5'-thioadenosine + spermine(4+) <=> spermidine(3+) + S-adenosylmethioninaminium  (intracellular)
   Genes: CLS_12070

21. carboxyspermidine carboxy-lyase (spermidine-forming) (MNXR61034_i), EC 4.1.1.-, 4.1.1.96
   H(+) + carboxyspermidine <=> spermidine(3+) + CO(2)  (intracellular)
   Genes: CLS_12100

22. carboxynorspermidine carboxy-lyase (norspermidine-forming) (MNXR61035_i), EC 4.1.1.-, 4.1.1.96
   H(+) + carboxynorspermidine <=> CO(2) + bis(3-azaniumylpropyl)azanium  (intracellular)
   Genes: CLS_12100

23. Agmatine amidinohydrolase (MNXR558_i), EC 3.5.3.11
   H2O + agmatinium(2+) <=> urea + putrescine  (intracellular)
   Genes: CLS_12080

24. acetyl-CoA:putrescine N-acetyltransferase (MNXR4515_i), EC 2.3.1.57
   H(+) + N-acetylputrescinium + CoA <=> putrescine + acetyl-CoA(4-)  (intracellular)
   Genes: CLS_14210

25. N-Acetylputrescine acetylhydrolase (MNXR6538_i), EC 3.5.1.62
   putrescine + acetate <=> N-acetylputrescinium + H2O  (intracellular)
   Genes: CLS_14210

Genes: CLS_33260, CLS_17010, CLS_12990, CLS_03340, CLS_18310, CLS_13720, CLS_18950, CLS_18100, CLS_12070, CLS_12050, CLS_04130, CLS_19230, CLS_13260, CLS_16240, CLS_22680, CLS_22690, CLS_12160, CLS_12080, CLS_26330, CLS_26300, CLS_14210, CLS_12100